Pathway: Morphine addiction - Myotis davidii (David's myotis)
KEGG pathway myd05032
Organism: Myotis davidii (David's myotis) (Eukaryotes > Animals > Mammals > Chiroptera)
Genes are placed on KEGG's reference pathway by orthology. The organism may not use every step.
Class: Human Diseases > Substance dependence

Morphine is an alkaloid from the plant extracts of opium poppy. Although morphine is highly effective for the treatment of pain, it is also known to be intensely addictive. We now know that the most important brain-reward circuit involves dopamine (DA) -containing neurons in the ventral tegmental area (VTA) of the midbrain and their target areas in the limbic forebrain, in particular, the nucleus accumbens (NAc) and frontal regions of cerebral cortex. Morphine can cause indirect excitation of VTA dopamine neurons by reducing inhibitory synaptic transmission mediated by GABAergic neurons. The chronic use of morphine is characterized by adaptive changes in neurons and neuronal communication; such adaptations (e.g., 'superactivation' of adenylyl cyclase) must underlie altered behaviour associated with morphine dependence and withdrawal syndrome, as well as drug-induced craving and relapse to drug use.

Interactions and regulation (reference wiring, genes placed by orthology)
  4-Aminobutanoate activates GABRA5 group (GABRA5, GABRA2, GABRA4, GABRA3, GABRA6, GABRA1, GABRB3, GABRB1, GABRB2, GABRG3, GABRG1, GABRG2, GABRD, GABRE, GABRQ, GABRP, GABRR2, GABRR1) and GABBR2/GABBR1.
  GABBR2/GABBR1 activates GNAI3 group (GNAI3, GNAI1, GNAI2, GNAO1, GNB1, GNB2, GNB3, GNB4, GNB5, GNG2, GNG4, GNG5, GNG7, GNG10, GNG11, GNG12, GNG13, GNGT2, 102774762 [GNG5], 102753337 [GNG10], 102773554 [GNG12]).
  GNAI3 group activates KCNJ6.
  Morphine sulfate (USP)/Morphine hydrochloride hydrate (JP19)/Morphine (BAN) activates OPRM1.
  OPRM1 activates GNAI3 group.
  GNAI3 group activates KCNJ3 group (KCNJ3, KCNJ6, KCNJ9, KCNJ5).
  GNAI3 group inhibits ADCY1 group (ADCY1, ADCY2, ADCY3, ADCY4, ADCY5, ADCY6, ADCY7, ADCY8, ADCY9) and CACNA1A/CACNA1B.
  ADCY1 group activates 3',5'-Cyclic AMP.
  3',5'-Cyclic AMP activates PRKACA/PRKACB/102759840 [PKA].
  GRK2 group (GRK2, GRK3, GRK5, GRK4, GRK6, 102754944 [GRK4_5_6]) activates OPRM1 by phosphorylation.
  OPRM1 activates 102774843 [GNAS]/102775507 [GNAS].
  GNAI3 group activates ADCY1 group.
  PRKACA/PRKACB/102759840 [PKA] activates GNAI3 group by phosphorylation.
  102774843 [GNAS]/102775507 [GNAS] activates ADCY1 group.
  Dopamine activates DRD1.
  DRD1 activates 102774843 [GNAS]/102775507 [GNAS].
  ARRB1/ARRB2 binds OPRM1.
  PRKCA/PRKCB/PRKCG activates ADCY1 group.
  PRKCA/PRKCB/PRKCG activates GNAI3 group by phosphorylation.
  Adenosine activates ADORA1.

Genes
  OPRM1 (102768707): opioid receptor mu 1 [K04215]
  DRD1 (102762916): dopamine receptor D1 [K04144]
  ADCY1 (102759978): adenylate cyclase 1 [K08041; EC 4.6.1.1]
  ADCY2 (102774384): adenylate cyclase 2 [K08042; EC 4.6.1.1]
  ADCY3 (102757252): adenylate cyclase 3 [K08043; EC 4.6.1.1]
  ADCY4 (102762536): adenylate cyclase 4 [K08044; EC 4.6.1.1]
  ADCY5 (102760678): adenylate cyclase 5 [K08045; EC 4.6.1.1]
  ADCY6 (102766123): adenylate cyclase 6 [K08046; EC 4.6.1.1]
  ADCY7 (102764043): adenylate cyclase 7 [K08047; EC 4.6.1.1]
  ADCY8 (102765722): adenylate cyclase 8 [K08048; EC 4.6.1.1]
  ADCY9 (102760324): adenylate cyclase 9 [K08049; EC 4.6.1.1]
  SLC32A1 (102754201): solute carrier family 32 member 1 [K15015]
  KCNJ3 (102764090): potassium voltage-gated channel subfamily J member 3 [K04997]
  KCNJ6 (102767915): potassium voltage-gated channel subfamily J member 6 [K05000]
  KCNJ9 (102760671): potassium voltage-gated channel subfamily J member 9 [K05002]
  KCNJ5 (102758324): potassium voltage-gated channel subfamily J member 5 [K04999]
  CACNA1A (102771143): calcium voltage-gated channel subunit alpha1 A [K04344]
  CACNA1B (102756826): calcium voltage-gated channel subunit alpha1 B [K04849]
  GABRA5 (102757080): gamma-aminobutyric acid type A receptor alpha5 subunit [K05175]
  GABRA2 (102754510): gamma-aminobutyric acid type A receptor alpha2 subunit [K05175]
  GABRA4 (102770847): gamma-aminobutyric acid type A receptor alpha4 subunit [K05175]
  GABRA3 (102752852): gamma-aminobutyric acid type A receptor alpha3 subunit [K05175]
  GABRA6 (102761323): gamma-aminobutyric acid type A receptor alpha6 subunit [K05175]
  GABRA1 (102761607): gamma-aminobutyric acid type A receptor alpha1 subunit [K05175]
  GABRB3 (102754847): gamma-aminobutyric acid type A receptor beta3 subunit [K05181]
  GABRB1 (102771136): gamma-aminobutyric acid type A receptor beta1 subunit [K05181]
  GABRB2 (102760653): gamma-aminobutyric acid type A receptor beta2 subunit [K05181]
  GABRG3 (102756795): gamma-aminobutyric acid type A receptor gamma3 subunit [K05186]
  GABRG1 (102770263): gamma-aminobutyric acid type A receptor gamma1 subunit [K05186]
  GABRG2 (102762362): gamma-aminobutyric acid type A receptor gamma2 subunit [K05186]
  GABRD (102773668): gamma-aminobutyric acid type A receptor delta subunit [K05184]
  GABRE (102754936): gamma-aminobutyric acid type A receptor epsilon subunit [K05185]
  GABRQ (102764604): gamma-aminobutyric acid type A receptor theta subunit [K05192]
  GABRP (102758269): gamma-aminobutyric acid type A receptor pi subunit [K05189]
  GABRR2 (102768224): gamma-aminobutyric acid type A receptor rho2 subunit [K05190]
  GABRR1 (102768512): gamma-aminobutyric acid type A receptor rho1 subunit [K05190]
  GABBR2 (102766042): gamma-aminobutyric acid type B receptor subunit 2 [K04615]
  GABBR1 (102753947): gamma-aminobutyric acid type B receptor subunit 1 [K04615]
  GNAI3 (102765504): G protein subunit alpha i3 [K04630]
  GNAI1 (102766400): G protein subunit alpha i1 [K04630]
  GNAI2 (102754275): G protein subunit alpha i2 [K04630]
  GNAO1 (102765603): G protein subunit alpha o1 [K04534]
  GNB1 (102764577): G protein subunit beta 1 [K04536]
  GNB2 (102762354): G protein subunit beta 2 [K04537]
  GNB3 (102759440): G protein subunit beta 3 [K07825]
  GNB4 (102761136): G protein subunit beta 4 [K04538]
  GNB5 (102765079): G protein subunit beta 5 [K04539]
  GNG2 (102771107): G protein subunit gamma 2 [K07826]
  GNG4 (107182728): G protein subunit gamma 4 [K04541]
  GNG5 (102759351): G protein subunit gamma 5 [K04542]
  102774762: guanine nucleotide-binding protein G(I)/G(S)/G(O) subunit gamma-5 [K04542]
  GNG7 (102751276): G protein subunit gamma 7 [K04543]
  GNG10 (102769875): G protein subunit gamma 10 [K04545]
  102753337: guanine nucleotide-binding protein G(I)/G(S)/G(O) subunit gamma-10 [K04545]
  GNG11 (102769983): guanine nucleotide-binding protein G(I)/G(S)/G(O) subunit gamma-11 [K04546]
  GNG12 (102752682): G protein subunit gamma 12 [K04347]
  102773554: guanine nucleotide-binding protein G(I)/G(S)/G(O) subunit gamma-12 [K04347]
  GNG13 (102770191): G protein subunit gamma 13 [K04547]
  GNGT2 (102754858): G protein subunit gamma transducin 2 [K04549]
  102774843: guanine nucleotide-binding protein G(s) subunit alpha [K04632]
  102775507: guanine nucleotide-binding protein G(s) subunit alpha [K04632]
  GRK2 (102764962): G protein-coupled receptor kinase 2 [K00910; EC 2.7.11.15]
  GRK3 (102761774): G protein-coupled receptor kinase 3 [K00910; EC 2.7.11.15]
  GRK5 (102758601): G protein-coupled receptor kinase 5 [K08291; EC 2.7.11.16]
  GRK4 (102762532): G protein-coupled receptor kinase 4 [K08291; EC 2.7.11.16]
  GRK6 (102757801): G protein-coupled receptor kinase 6 [K08291; EC 2.7.11.16]
  102754944: G protein-coupled receptor kinase 5-like [K08291; EC 2.7.11.16]
  ARRB1 (102770259): arrestin beta 1 [K04439]
  ARRB2 (102765545): arrestin beta 2 [K04439]
  PRKCA (102765661): protein kinase C alpha [K02677; EC 2.7.11.13]
  PRKCB (102757004): protein kinase C beta [K19662; EC 2.7.11.13]
  PRKCG (102756030): protein kinase C gamma [K19663; EC 2.7.11.13]
  102759840: cGMP-dependent protein kinase 1 [K04345; EC 2.7.11.11]
  PRKACA (102772218): protein kinase cAMP-activated catalytic subunit alpha [K04345; EC 2.7.11.11]
  PRKACB (102773780): protein kinase cAMP-activated catalytic subunit beta [K04345; EC 2.7.11.11]
  PDE1B (102757771): phosphodiesterase 1B [K13755; EC 3.1.4.17]
  PDE1C (102767547): phosphodiesterase 1C [K13755; EC 3.1.4.17]
  PDE1A (102772289): phosphodiesterase 1A [K13755; EC 3.1.4.17]
  PDE2A (102773138): phosphodiesterase 2A [K18283; EC 3.1.4.17]
  PDE3A (102751922): phosphodiesterase 3A [K19021; EC 3.1.4.17]
  PDE3B (102765733): phosphodiesterase 3B [K13296; EC 3.1.4.17]
  PDE4A (102752957): cAMP-specific 3',5'-cyclic phosphodiesterase 4A [K13293; EC 3.1.4.53]
  102766717: cAMP-specific 3',5'-cyclic phosphodiesterase 4B-like [K13293; EC 3.1.4.53]
  102771187: cAMP-specific 3',5'-cyclic phosphodiesterase 4B [K13293; EC 3.1.4.53]
  PDE4D (102763684): phosphodiesterase 4D [K13293; EC 3.1.4.53]
  PDE4B (102771836): phosphodiesterase 4B [K13293; EC 3.1.4.53]
  PDE4C (102762522): phosphodiesterase 4C [K13293; EC 3.1.4.53]
  102761512: high affinity cAMP-specific 3',5'-cyclic phosphodiesterase 7A-like [K18436; EC 3.1.4.53]
  PDE7A (102767506): phosphodiesterase 7A [K18436; EC 3.1.4.53]
  PDE7B (102771886): phosphodiesterase 7B [K18436; EC 3.1.4.53]
  102775210: high affinity cAMP-specific and IBMX-insensitive 3',5'-cyclic phosphodiesterase 8A [K18437; EC 3.1.4.53]
  PDE8B (102756083): phosphodiesterase 8B [K18437; EC 3.1.4.53]
  PDE8A (102767862): phosphodiesterase 8A [K18437; EC 3.1.4.53]
  ODF4 (102754239): outer dense fiber of sperm tails 4 [K18437; EC 3.1.4.53]
  PDE10A (102758421): phosphodiesterase 10A [K18438; EC 3.1.4.17, 3.1.4.35]
  PDE11A (102756021): phosphodiesterase 11A [K13298; EC 3.1.4.17, 3.1.4.35]
  ADORA1 (102757676): adenosine A1 receptor [K04265]

Compounds on the reference map, across all species
AMP; Calcium cation; Adenosine; Potassium cation; 4-Aminobutanoate; 3',5'-Cyclic AMP; Cl-; Dopamine

Related pathways
  GABAergic synapse; Dopaminergic synapse
